Pathway: Mannose type O-glycan biosynthesis - Astur gentilis (Northern goshawk)
KEGG pathway agen00515
Organism: Astur gentilis (Northern goshawk) (Eukaryotes > Animals > Birds > Accipitriformes)
Derived from the reference map by orthology, which does not show that the pathway is active here.
Only part of this genome's gene assignments is listed here.
Class: Metabolism > Glycan biosynthesis and metabolism

## O-glycan biosynthesis, mannose type (core M3) (module M00872, partly present)
1. Dolichyl phosphate D-mannose + [Protein]-L-serine => (Man)1 (Ser/Thr)1. Dolichyl phosphate D-mannose + [Protein]-L-serine <=> Dolichyl phosphate + G13027 (R07620, EC 2.4.1.109). Catalysed by dolichyl-phosphate-mannose-protein mannosyltransferase: POMT2 (126049529), POMT1 (126052035).
2. (Man)1 (Ser/Thr)1 => (GlcNAc)1 (Man)1 (Ser/Thr)1. UDP-N-acetyl-D-glucosamine + G13027 <=> UDP + G13087 (R11407, EC 2.4.1.312). Catalysed by protein O-mannose beta-1,4-N-acetylglucosaminyltransferase: POMGNT2 (126045796).
3. (GlcNAc)1 (Man)1 (Ser/Thr)1 => O-mannose core M3. G13087 + UDP-N-acetyl-D-galactosamine <=> O-mannose core M3 + UDP (R12292, EC 2.4.1.313). Catalysed by beta-1,3-N-acetylgalactosaminyltransferase 2: B3GALNT2 (126051826).
4. O-mannose core M3 => Phospho-core M3. O-mannose core M3 + ATP <=> Phospho-core M3 + ADP (R12293, EC 2.7.1.183). Catalysed by glycoprotein-mannosyl O6-kinase: POMK (126044972).
5. New starting compound: CTP + D-Ribitol 5-phosphate => CDP-ribitol. CTP + D-Ribitol 5-phosphate <=> Diphosphate + CDP-ribitol (R02921, EC 2.7.7.40). Catalysed by D-ribitol-5-phosphate cytidylyltransferase: CRPPA (126037898).
6. CDP-ribitol + Phospho-core M3 => (GalNAc)1 (GlcNAc)1 (Man)1 (Rib-ol)1 (P)2 (Ser/Thr)1. Phospho-core M3 + CDP-ribitol <=> G13093 + CMP (R12294, EC 2.7.8.-). Catalysed by fukutin: FKTN (126036029).
7. (GalNAc)1 (GlcNAc)1 (Man)1 (Rib-ol)1 (P)2 (Ser/Thr)1 => (GalNAc)1 (GlcNAc)1 (Man)1 (Rib-ol)2 (P)3 (Ser/Thr)1. G13093 + CDP-ribitol <=> G13094 + CMP (R12295, EC 2.7.8.-). Catalysed by fukutin-related protein: FKRP (126037088).
8. (GalNAc)1 (GlcNAc)1 (Man)1 (Rib-ol)2 (P)3 (Ser/Thr)1 => (GalNAc)1 (GlcNAc)1 (Man)1 (Rib-ol)2 (Xyl)1 (P)3 (Ser/Thr)1. UDP-D-xylose + G13094 <=> UDP + G13095 (R12244, EC 2.4.2.61). Catalysed by alpha-dystroglycan beta1,4-xylosyltransferase: RXYLT1 (126034480).
9. (GalNAc)1 (GlcNAc)1 (Man)1 (Rib-ol)2 (Xyl)1 (P)3 (Ser/Thr)1 => (GalNAc)1 (GlcA)1 (GlcNAc)1 (Man)1 (Rib-ol)2 (Xyl)1 (P)3 (Ser/Thr)1. Reaction R12296.
10. (GalNAc)1 (GlcA)1 (GlcNAc)1 (Man)1 (Rib-ol)2 (Xyl)1 (P)3 (Ser/Thr)1 => (GalNAc)1 (GlcA)1 (GlcNAc)1 (Man)1 (Rib-ol)2 (Xyl)2 (P)3 (Ser/Thr)1. G13096 + UDP-D-xylose <=> G13097 + UDP (R12297, EC 2.4.2.-). Catalysed by glycosyltransferase-like protein LARGE: LARGE2 (126049402).
11. (GalNAc)1 (GlcA)1 (GlcNAc)1 (Man)1 (Rib-ol)2 (Xyl)2 (P)3 (Ser/Thr)1 => (GalNAc)1 (GlcA)2 (GlcNAc)1 (Man)1 (Rib-ol)2 (Xyl)2 (P)3 (Ser/Thr)1. G13097 + UDP-D-glucuronate <=> G13098 + UDP (R12298, EC 2.4.1.-). Catalysed by glycosyltransferase-like protein LARGE: LARGE2.

## Further reactions
(Man)1 (Ser/Thr)1 => (GlcNAc)1 (Man)1 (Ser/Thr)1. UDP-N-acetyl-D-glucosamine + G13027 <=> UDP + G13026 (R07619, EC 2.4.1.-). Catalysed by beta-1,2-N-acetylglucosaminyltransferase: POMGNT1 (126042009).
(GlcNAc)1 (Man)1 (Ser/Thr)1 => (GlcNAc)2 (Man)1 (Ser/Thr)1. UDP-N-acetyl-D-glucosamine + G13026 <=> UDP + G13028 (R07621, EC 2.4.1.-). Catalysed by mannosyl alpha-1,6-glycoprotein beta-1,6-N-acetyl-glucosaminyltransferase, isozyme B: MGAT5B (126043865).

## Other genes on the map
B3GAT1 (126038851): galactosylgalactosylxylosylprotein 3-beta-glucuronosyltransferase 1 isoform X1 [K00735; EC 2.4.1.135]
126048936: galactosylgalactosylxylosylprotein 3-beta-glucuronosyltransferase 1-like [K00735; EC 2.4.1.135]
ST3GAL3 (126041789): CMP-N-acetylneuraminate-beta-1,4-galactoside alpha-2,3-sialyltransferase isoform X1 [K00781; EC 2.4.3.6]
FUT9 (126045955): 4-galactosyl-N-acetylglucosaminide 3-alpha-L-fucosyltransferase 9 [K03663; EC 2.4.1.152]
FUT4 (126048475): galactoside alpha-1,3-fucosyltransferase 4 [K07632; EC 2.4.1.-]
B4GALT1 (126036022): beta-1,4-galactosyltransferase 1 [K07966; EC 2.4.1.22, 2.4.1.90, 2.4.1.38, 2.4.1.-]
B4GALT2 (126042125): beta-1,4-galactosyltransferase 2 [K07967; EC 2.4.1.22, 2.4.1.90, 2.4.1.38, 2.4.1.-]
B4GALT3 (126040781): beta-1,4-galactosyltransferase 3 isoform X1 [K07968; EC 2.4.1.90, 2.4.1.38, 2.4.1.-]
126048935: beta-1,4-galactosyltransferase 3-like isoform X1 [K07968; EC 2.4.1.90, 2.4.1.38, 2.4.1.-]
CHST10 (126052920): carbohydrate 3-sulfotransferase 10 [K09674; EC 2.8.2.-]
B3GAT2 (126046162): galactosylgalactosylxylosylprotein 3-beta-glucuronosyltransferase 2 [K10157; EC 2.4.1.135]
